# Phytohormone action > gibberellin > perception and signal transduction > substrate adaptor of SCF ubiquitin ligase (SLY)

Organism: Asparagus officinalis
Source: MapMan bin assignment (PLAZA 5.0)

Genes assigned to this bin (1):
- evm.TU.AsparagusV1_07.1810.V1.1

Identifier: 11.6.2.3
Parent bin: Phytohormone action > gibberellin > perception and signal transduction
